Lipid IV(A) biosynthesis in Propionispora vibrioides

Class: Glycolipid biosynthesis. Proteins placed by automatic annotation (unreviewed entries).

Sub-pathway: lipid IV(A) from (3R)-3-hydroxytetradecanoyl-[acyl-carrier-protein] and UDP-N-acetyl-alpha-D-glucosamine
Step 1 of 6: acyl-[acyl-carrier-protein]--UDP-N-acetylglucosamine O-acyltransferase (EC 2.3.1.129). Genes: lpxA (SAMN04490178_104197, A0A1H8S4T4), lpxA (SAMN04490178_12310, A0A1H8XEN5)
  a (3R)-hydroxyacyl-[ACP] + UDP-N-acetyl-alpha-D-glucosamine = a UDP-3-O-[(3R)-3-hydroxyacyl]-N-acetyl-alpha-D-glucosamine + holo-[ACP] [RHEA:67812]
Step 2 of 6: UDP-3-O-acyl-N-acetylglucosamine deacetylase (EC 3.5.1.108). Genes: lpxC (SAMN04490178_104199, A0A1H8S5B1)
  a UDP-3-O-[(3R)-3-hydroxyacyl]-N-acetyl-alpha-D-glucosamine + H2O = a UDP-3-O-[(3R)-3-hydroxyacyl]-alpha-D-glucosamine + acetate [RHEA:67816]
Step 6 of 6: tetraacyldisaccharide 4'-kinase (EC 2.7.1.130). Genes: lpxK (SAMN04490178_104193, A0A1H8S488)
  a lipid A disaccharide + ATP = a lipid IVA + ADP + H(+) [RHEA:67840]
